Acetyl-CoA biosynthesis in Acidiphilium multivorum AIU301

Class: Metabolic intermediate biosynthesis. Proteins placed by automatic annotation (unreviewed entries).

Sub-pathway: acetyl-CoA from acetate
Step 1 of 2: acetate kinase (EC 2.7.2.1). Genes: ackA (ACMV_34010, F0IXI3)
  acetate + ATP = acetyl phosphate + ADP [RHEA:11352]
